Phosphatidylglycerol biosynthesis in Pachycephala philippinensis

Class: Phospholipid metabolism. Proteins placed by automatic annotation (unreviewed entries).

Sub-pathway: phosphatidylglycerol from CDP-diacylglycerol
Step 1 of 2: CDP-diacylglycerol--glycerol-3-phosphate 1-phosphatidyltransferase (EC 2.7.8.5). Genes: Pgs1 (PACPHI_R09024, A0A7K9PZU8)
  a CDP-1,2-diacyl-sn-glycerol + sn-glycerol 3-phosphate = a 1,2-diacyl-sn-glycero-3-phospho-(1'-sn-glycero-3'-phosphate) + CMP + H(+) [RHEA:12593]
